Methionine Metabolism in Helicobacter himalayensis YS1
Subsystem of EMBL GEMs Helicobacter himalayensis YS1, a genome-scale metabolic model of Helicobacter himalayensis YS1. It holds 17 reactions and 8 genes.
The model file names no subsystems; reactions are grouped by the subsystem or pathway that their identifiers have in BiGG, VMH, KEGG or MetaCyc, so a group may be only a fragment of its pathway.

1. Homoserine O trans acetylase (HSERTA), EC 2.3.1.31
   Acetyl-CoA + L-Homoserine ⇌ CoA + O Acetyl L homoserine  (cytosol)
   Genes: WP_066386942.1 or WP_066389429.1

2. O acetylhomoserine  thiol  lyase (AHSERL2), EC 2.5.1.49
   Hydrogen sulfide + O Acetyl L homoserine → Acetate + H+ + L-Homocysteine  (cytosol)
   Genes: WP_066389429.1

3. Adenosylhomocysteinase (AHCi), EC 3.3.1.1
   S-Adenosyl-L-homocysteine + H2O ⇌ Adenosine + L-Homocysteine  (cytosol)

4. Homocysteine S-methyltransferase (HCYSMT), EC 2.1.1.10
   S-Adenosyl-L-methionine + L-Homocysteine → S-Adenosyl-L-homocysteine + H+ + L-Methionine  (cytosol)
   Genes: WP_066389360.1

5. S-adenosylhomocysteine nucleosidase (AHCYSNS), EC 3.2.2.9
   S-Adenosyl-L-homocysteine + H2O → Adenine + S-Ribosyl-L-homocysteine  (cytosol)
   Genes: WP_066386737.1

6. S-ribosylhomocysteine cleavage enzyme (RHCCE), EC 4.4.1.21
   S-Ribosyl-L-homocysteine → 4,5-dihydroxy-2,3-pentanedione + L-Homocysteine  (cytosol)
   Genes: WP_066387240.1

7. 4,5-dihydroxy-2,3-pentanedione cyclization (spontaneous) (DHPTDCs2)
   4,5-dihydroxy-2,3-pentanedione → (2R,4S)-2-methyl-2,4-dihydroxydihydrofuran-3-one  (cytosol)
   Genes: none (spontaneous)

8. (2R,4S)-2-methyl-2,3,3,4-tetrahydroxytetrahydrofuran synthesis (spontaneous) (MTHTHFSs)
   H2O + (2R,4S)-2-methyl-2,4-dihydroxydihydrofuran-3-one → (2R,4S)-2-methyl-2,3,3,4-tetrahydroxytetrahydrofuran  (cytosol)
   Genes: none (spontaneous)

9. Methionine synthase (METS), EC 2.1.1.13
   5-Methyltetrahydrofolate + L-Homocysteine → H+ + L-Methionine + 5,6,7,8-Tetrahydrofolate  (cytosol)
   Genes: WP_066389362.1

10. Methionine adenosyltransferase (METAT), EC 2.5.1.6
   ATP + H2O + L-Methionine → S-Adenosyl-L-methionine + Phosphate + Diphosphate  (cytosol)
   Genes: WP_066389025.1

11. Methionine oxidation (spontaneous) (METOX1s)
   Hydrogen peroxide + L-Methionine → H2O + L-Methionine Sulfoxide  (cytosol)
   Genes: none (spontaneous)

12. L-methionine-S-oxide reductase (METSOXR1), EC 1.8.4.14
   L-Methionine Sulfoxide + Reduced thioredoxin → H2O + L-Methionine + Oxidized thioredoxin  (cytosol)
   Genes: WP_066388618.1

13. Methionine oxidation 2 (spontaneous) (METOX2s)
   Hydrogen peroxide + L-Methionine → H2O + L-methionine-R-sulfoxide  (cytosol)
   Genes: none (spontaneous)

14. L-methionine-R-sulfoxide reductase (METSOXR2), EC 1.8.4.14
   L-methionine-R-sulfoxide + Reduced thioredoxin → H2O + L-Methionine + Oxidized thioredoxin  (cytosol)
   Genes: WP_066388618.1

15. METS (METS_1), EC 2.1.1.13
   5-Methyltetrahydrofolate + L-Homocysteine → L-Methionine + 5,6,7,8-Tetrahydrofolate  (cytosol)
   Genes: WP_066389362.1

16. Homoserine O-succinyltransferase (HSST), EC 2.3.1.46
   L-Homoserine + Succinyl-CoA → CoA + O-Succinyl-L-homoserine  (cytosol)
   Genes: WP_066386942.1

17. O-succinylhomoserine lyase (H2S) (SHSL2r), EC 2.5.1.48
   Hydrogen sulfide + O-Succinyl-L-homoserine → H+ + L-Homocysteine + Succinate  (cytosol)
   Genes: WP_066389429.1